L-phenylalanine degradation in Phytohabitans suffuscus

Class: Amino-acid degradation. Proteins placed by automatic annotation (unreviewed entries).

Other members. Genes: Psuf_008550 (A0A6F8YBQ6)
